Organism: Protaetiibacter larvae. Proteins placed by automatic annotation (unreviewed entries).

Sub-pathway: GMP from XMP (L-Gln route)
Step 1 of 1: GMP synthase (glutamine-hydrolyzing) (EC 6.3.5.2). Genes: guaA (FLP23_04295, A0A5C1Y778)
  XMP + L-glutamine + ATP + H2O = GMP + L-glutamate + AMP + diphosphate + 2 H(+) [RHEA:11680]

Pathway: GMP biosynthesis (purine metabolism) in Protaetiibacter larvae.
